Pathway: Prion disease - Peromyscus maniculatus bairdii (prairie deer mouse)
KEGG pathway pmav05020
Organism: Peromyscus maniculatus bairdii (prairie deer mouse) (Eukaryotes > Animals > Mammals > Rodents)
Projected from a reference pathway through KEGG orthologs, so not all of it need apply to this organism.
Only part of this genome's gene assignments is listed here.
Class: Human Diseases > Neurodegenerative disease

Interactions and regulation (reference wiring, genes placed by orthology)
Prnp changes state to Prnp.
Prnp binds Ncam2/Ncam1 and Lamc1.
Prnp activates Stip1 and Fyn.
Prnp indirectly activates Sod1.
Prnp indirectly inhibits Bax.
Stip1 activates 3',5'-Cyclic AMP.
3',5'-Cyclic AMP activates Prkaca/Prkacb.
Prnp binds Hspa5.
Calcium cation activates Ppp3cb group (Ppp3cb, Ppp3cc, Ppp3ca, Ppp3r1, Ppp3r2, 143274365 [PPP3R]).
Ppp3cb group activates Bad by dephosphorylation.
Prnp inhibits Hspa5.
Prnp indirectly activates Ryr1/Ryr2/Ryr3 and Itpr1/Itpr2.
Hspa5 inhibits Eif2ak3.
Eif2ak3 activates Eif2s1.
Eif2s1 activates Atf4.
Atf4 induces expression of Ddit3.
102928525 [CASP12] activates Casp3.
Prnp inhibits Cacna1b group (Cacna1b, Cacna1c, Cacna1d, Cacna1f, Cacna1s).
Prnp inhibits the complex of Psma6 group (Psma6, Psma2, Psma4, Psma7, Psma8, Psma5, Psma1, Psma3, Psmb6, Psmb7, Psmb3, Psmb2, Psmb5, Psmb4) + Psmc2 group (Psmc2, Psmc1, Psmc6, Psmc3, Psmc5, Psmd2, Psmd1, Psmd3, Psmd12, Psmd11, Psmd6, Psmd7, Psmd13, Psmd4, Psmd14, Psmd8, Adrm1).
Apaf1 activates Casp9.
Casp9 activates Casp3.
102918327 [CYC]/143273461 [CYC] activates Casp9.
Prnp changes state to Prnp.
Prnp changes state to Prnp.
Prnp indirectly activates Notch1.
Prnp activates Cav1/Cav2/Cav3.
Cav1/Cav2/Cav3 activates Fyn.
Fyn activates Pik3cb group (Pik3cb, Pik3ca, Pik3cd, Pik3r1, Pik3r2, Pik3r3).
Pik3cb group activates Prkcd.
Prkcd activates the complex of Cybb + Cyba + Ncf2 + Rac1/Rac2 + Ncf4.
The complex of Cybb + Cyba + Ncf2 + Rac1/Rac2 + Ncf4 activates Mapk3/Mapk1.
The complex of Cybb + Cyba + Ncf2 + Rac1/Rac2 + Ncf4 activates Hydrogen peroxide/Superoxide.
Mapk3/Mapk1 activates Creb1 group (Creb1, Atf2, Atf4, Creb3l2, Creb3l1, Creb3, Creb3l3, Creb3l4, Creb5, Atf6b).
Prnp activates Gsk3b and Csnk2a2/Csnk2a1/Csnk2b.
Csnk2a2/Csnk2a1/Csnk2b inhibits Kif5c group (Kif5c, Kif5b, Kif5a, Klc1, Klc4, Klc3, Klc2) by phosphorylation.
Gsk3b inhibits Kif5c group by phosphorylation.

Genes
Sdha (102908590): succinate dehydrogenase (ubiquinone) flavoprotein subunit [K00234; EC 1.3.5.1]
Sdhb (102915646): succinate dehydrogenase (ubiquinone) iron-sulfur subunit [K00235; EC 1.3.5.1]
Sdhc (102922199): succinate dehydrogenase (ubiquinone) cytochrome b560 subunit [K00236]
Sdhd (102909133): succinate dehydrogenase (ubiquinone) membrane anchor subunit [K00237]
Uqcrfs1 (102915514): ubiquinol-cytochrome c reductase iron-sulfur subunit [K00411; EC 7.1.1.8]
CYTB (39105360): ubiquinol-cytochrome c reductase cytochrome b subunit [K00412]
Cyc1 (102914154): ubiquinol-cytochrome c reductase cytochrome c1 subunit [K00413]
Uqcrc1 (102912443): ubiquinol-cytochrome c reductase core subunit 1 [K00414]
Uqcrc2 (102922575): ubiquinol-cytochrome c reductase core subunit 2 [K00415]
Uqcrh (102928741): ubiquinol-cytochrome c reductase subunit 6 [K00416]
Uqcr10 (102916460): ubiquinol-cytochrome c reductase subunit 9 [K00419]
Pik3cb (102906892): phosphatidylinositol-4,5-bisphosphate 3-kinase catalytic subunit alpha/beta/delta [K00922; EC 2.7.1.153]
Pik3ca (102918619): phosphatidylinositol-4,5-bisphosphate 3-kinase catalytic subunit alpha/beta/delta [K00922; EC 2.7.1.153]
Pik3cd (102928290): phosphatidylinositol-4,5-bisphosphate 3-kinase catalytic subunit alpha/beta/delta [K00922; EC 2.7.1.153]
Apaf1 (102905376): apoptotic protease-activating factor [K02084]
ATP6 (39105332): F-type H+-transporting ATPase subunit a [K02126]
Atp5pb (102912051): F-type H+-transporting ATPase subunit b [K02127]
Atp5mc1 (102904805): F-type H+-transporting ATPase subunit c [K02128]
Atp5mc2 (102908567): F-type H+-transporting ATPase subunit c [K02128]
Atp5mc3 (102911980): F-type H+-transporting ATPase subunit c [K02128]
Atp5f1a (102921206): F-type H+-transporting ATPase subunit alpha [K02132]
Atp5f1b (102916542): F-type H+-transporting ATPase subunit beta [K02133; EC 7.1.2.2]
Atp5f1d (121825036): F-type H+-transporting ATPase subunit delta [K02134]
Atp5f1e (102906790): F-type H+-transporting ATPase subunit epsilon [K02135]
Atp5f1c (102913310): F-type H+-transporting ATPase subunit gamma [K02136]
Atp5po (102907955): F-type H+-transporting ATPase subunit O [K02137]
Atp5pd (102920096): F-type H+-transporting ATPase subunit d [K02138]
Bad (102907851): Bcl-2-antagonist of cell death [K02158]
Bax (102925506): apoptosis regulator BAX [K02159]
Casp3 (102911528): caspase 3 [K02187; EC 3.4.22.56]
COX1 (39105350): cytochrome c oxidase subunit 1 [K02256; EC 7.1.1.9]
COX3 (39105355): cytochrome c oxidase subunit 3 [K02262]
Cox4i2 (102921868): cytochrome c oxidase subunit 4 [K02263]
Cox4i1 (102923034): cytochrome c oxidase subunit 4 [K02263]
Cox5a (102911230): cytochrome c oxidase subunit 5a [K02264]
Cox5b (102922489): cytochrome c oxidase subunit 5b [K02265]
Cox6a1 (102911672): cytochrome c oxidase subunit 6a [K02266]
Cox6a2 (102923603): cytochrome c oxidase subunit 6a [K02266]
Cox6b2 (102910812): cytochrome c oxidase subunit 6b [K02267]
Cox6b1 (102922269): cytochrome c oxidase subunit 6b [K02267]
Cox6c (102924537): cytochrome c oxidase subunit 6c [K02268]
Cox7a2 (102903517): cytochrome c oxidase subunit 7a [K02270]
Cox7a2l (102907266): cytochrome c oxidase subunit 7a [K02270]
Cox7a1 (102913206): cytochrome c oxidase subunit 7a [K02270]
Cox7b (102903361): cytochrome c oxidase subunit 7b [K02271]
Cox7b2 (102914639): cytochrome c oxidase subunit 7b [K02271]
Cox7c (102905535): cytochrome c oxidase subunit 7c [K02272]
Cox8a (102913301): cytochrome c oxidase subunit 8 [K02273]
102927404: cytochrome c oxidase subunit 8 [K02273]
Notch1 (102924449): Notch 1 [K02599]
Pik3r1 (102905601): phosphoinositide-3-kinase regulatory subunit alpha/beta/delta [K02649]
Pik3r2 (102908587): phosphoinositide-3-kinase regulatory subunit alpha/beta/delta [K02649]
Pik3r3 (102926430): phosphoinositide-3-kinase regulatory subunit alpha/beta/delta [K02649]
Psma1 (102908329): 20S proteasome subunit alpha 6 [K02725; EC 3.4.25.1]
Psma2 (102915995): 20S proteasome subunit alpha 2 [K02726; EC 3.4.25.1]
Psma3 (102923440): 20S proteasome subunit alpha 7 [K02727; EC 3.4.25.1]
Psma4 (102921582): 20S proteasome subunit alpha 3 [K02728; EC 3.4.25.1]
Psma5 (102926514): 20S proteasome subunit alpha 5 [K02729; EC 3.4.25.1]
Psma6 (102926226): 20S proteasome subunit alpha 1 [K02730; EC 3.4.25.1]
Psma7 (102910541): 20S proteasome subunit alpha 4 [K02731; EC 3.4.25.1]
Psma8 (102929039): 20S proteasome subunit alpha 4 [K02731; EC 3.4.25.1]
Psmb2 (102926591): 20S proteasome subunit beta 4 [K02734; EC 3.4.25.1]
Psmb3 (102918323): 20S proteasome subunit beta 3 [K02735; EC 3.4.25.1]
Psmb4 (102909558): 20S proteasome subunit beta 7 [K02736; EC 3.4.25.1]
Psmb5 (102923031): 20S proteasome subunit beta 5 [K02737; EC 3.4.25.1]
Psmb6 (102912318): 20S proteasome subunit beta 1 [K02738; EC 3.4.25.1]
Psmb7 (102924587): 20S proteasome subunit beta 2 [K02739; EC 3.4.25.1]
Psmd2 (102913741): 26S proteasome regulatory subunit N1 [K03028]
Psmd4 (102906992): 26S proteasome regulatory subunit N10 [K03029]
Psmd14 (102906426): 26S proteasome regulatory subunit N11 [K03030]
Psmd8 (102903925): 26S proteasome regulatory subunit N12 [K03031]
Psmd1 (102920242): 26S proteasome regulatory subunit N2 [K03032]
Psmd3 (102906872): 26S proteasome regulatory subunit N3 [K03033]
Psmd12 (102917280): 26S proteasome regulatory subunit N5 [K03035]
Psmd11 (102918553): 26S proteasome regulatory subunit N6 [K03036]
Psmd6 (102912208): 26S proteasome regulatory subunit N7 [K03037]
Psmd7 (102913675): 26S proteasome regulatory subunit N8 [K03038]
Psmd13 (102927101): 26S proteasome regulatory subunit N9 [K03039]
Psmc2 (102907570): 26S proteasome regulatory subunit T1 [K03061]
Psmc1 (102911857): 26S proteasome regulatory subunit T2 [K03062]
Psmc6 (102922325): 26S proteasome regulatory subunit T4 [K03064]
Psmc3 (102926119): 26S proteasome regulatory subunit T5 [K03065]
Psmc5 (102925004): 26S proteasome regulatory subunit 8 [K03066]
Gsk3b (102913056): (RefSeq) glycogen synthase kinase-3 beta isoform X5 [K03083; EC 2.7.11.26]
Csnk2a2 (102912870): (RefSeq) casein kinase II subunit alpha' isoform X1 [K03097; EC 2.7.11.1]
Csnk2a1 (102926740): (RefSeq) LOW QUALITY PROTEIN: casein kinase II subunit alpha [K03097; EC 2.7.11.1]
Csnk2b (102923986): (RefSeq) casein kinase II subunit beta isoform X1 [K03115]
Tnf (102917922): tumor necrosis factor superfamily, member 2 [K03156]
Eif2s1 (102916151): translation initiation factor 2 subunit 1 [K03237]
ND1 (39105338): NADH-ubiquinone oxidoreductase chain 1 [K03878; EC 7.1.1.2]
ND3 (39105344): NADH-ubiquinone oxidoreductase chain 3 [K03880; EC 7.1.1.2]
ND4 (39105337): NADH-ubiquinone oxidoreductase chain 4 [K03881; EC 7.1.1.2]
Ndufs1 (102912533): NADH dehydrogenase (ubiquinone) Fe-S protein 1 [K03934; EC 7.1.1.2]
Ndufs2 (102919629): NADH dehydrogenase (ubiquinone) Fe-S protein 2 [K03935; EC 7.1.1.2]
Ndufs3 (102903732): NADH dehydrogenase (ubiquinone) Fe-S protein 3 [K03936; EC 7.1.1.2]
Ndufs4 (102915567): NADH dehydrogenase (ubiquinone) Fe-S protein 4 [K03937]
Ndufs5 (102903178): NADH dehydrogenase (ubiquinone) Fe-S protein 5 [K03938]
Ndufs6 (102926442): NADH dehydrogenase (ubiquinone) Fe-S protein 6 [K03939]
Ndufs8 (102927326): NADH dehydrogenase (ubiquinone) Fe-S protein 8 [K03941; EC 7.1.1.2]
Ndufv1 (102905274): NADH dehydrogenase (ubiquinone) flavoprotein 1 [K03942; EC 7.1.1.2]
Ndufv2 (102922457): NADH dehydrogenase (ubiquinone) flavoprotein 2 [K03943; EC 7.1.1.2]
Ndufa1 (102921099): NADH dehydrogenase (ubiquinone) 1 alpha subcomplex subunit 1 [K03945]
Ndufa3 (102916596): NADH dehydrogenase (ubiquinone) 1 alpha subcomplex subunit 3 [K03947]
Coxfa4 (102911310): NADH dehydrogenase (ubiquinone) 1 alpha subcomplex subunit 4 [K03948]
Coxfa4l2 (102920889): NADH dehydrogenase (ubiquinone) 1 alpha subcomplex subunit 4 [K03948]
Ndufa5 (102920259): NADH dehydrogenase (ubiquinone) 1 alpha subcomplex subunit 5 [K03949]
Ndufa6 (102913084): NADH dehydrogenase (ubiquinone) 1 alpha subcomplex subunit 6 [K03950]
Ndufa8 (102904410): NADH dehydrogenase (ubiquinone) 1 alpha subcomplex subunit 8 [K03952]
Ndufa9 (102903033): NADH dehydrogenase (ubiquinone) 1 alpha subcomplex subunit 9 [K03953]
Ndufa10 (102915564): NADH dehydrogenase (ubiquinone) 1 alpha subcomplex subunit 10 [K03954]
Ndufab1 (102919495): NADH dehydrogenase (ubiquinone) 1 alpha/beta subcomplex 1, acyl-carrier protein [K03955]
Ndufb2 (102924267): NADH dehydrogenase (ubiquinone) 1 beta subcomplex subunit 2 [K03958]
Ndufb3 (102923985): NADH dehydrogenase (ubiquinone) 1 beta subcomplex subunit 3 [K03959]
Ndufb4 (102911889): NADH dehydrogenase (ubiquinone) 1 beta subcomplex subunit 4 [K03960]
Ndufb5 (102916133): NADH dehydrogenase (ubiquinone) 1 beta subcomplex subunit 5 [K03961]
Ndufb7 (102927070): NADH dehydrogenase (ubiquinone) 1 beta subcomplex subunit 7 [K03963]
Ndufb8 (102918098): NADH dehydrogenase (ubiquinone) 1 beta subcomplex subunit 8 [K03964]
Ndufb9 (102907584): NADH dehydrogenase (ubiquinone) 1 beta subcomplex subunit 9 [K03965]
Ndufb10 (102922368): NADH dehydrogenase (ubiquinone) 1 beta subcomplex subunit 10 [K03966]
Ndufc1 (102916395): NADH dehydrogenase (ubiquinone) 1 subunit C1 [K03967]
Ndufc2 (102904350): NADH dehydrogenase (ubiquinone) 1 subunit C2 [K03968]
C1qa (102920722): complement C1q subcomponent subunit A [K03986]
C1qb (121827419): complement C1q subcomponent subunit B [K03987]
C5 (102918909): complement component 5 [K03994]
C6 (102915918): complement component 6 [K03995]
C7 (102915295): complement component 7 [K03996]
C8a (102916744): complement component 8 subunit alpha [K03997]
C8b (102916428): complement component 8 subunit beta [K03998]
C8g (102925270): complement component 8 subunit gamma [K03999]
C9 (102915660): complement component 9 [K04000]
Prkaca (102906259): (RefSeq) cAMP-dependent protein kinase catalytic subunit alpha isoform X1 [K04345; EC 2.7.11.11]
Prkacb (102911827): (RefSeq) cAMP-dependent protein kinase catalytic subunit beta isoform X1 [K04345; EC 2.7.11.11]
Ppp3cb (102907145): serine/threonine-protein phosphatase 2B catalytic subunit [K04348; EC 3.1.3.16]
Ppp3cc (102910588): serine/threonine-protein phosphatase 2B catalytic subunit [K04348; EC 3.1.3.16]
Ppp3ca (102921678): serine/threonine-protein phosphatase 2B catalytic subunit [K04348; EC 3.1.3.16]
Mapk3 (102904106): (RefSeq) mitogen-activated protein kinase 3 [K04371; EC 2.7.11.24]
Mapk1 (102918009): (RefSeq) mitogen-activated protein kinase 1 [K04371; EC 2.7.11.24]
Atf4 (102903203): cyclic AMP-dependent transcription factor ATF-4 [K04374]
Rac1 (102918999): Ras-related C3 botulinum toxin substrate 1 [K04392]
Casp9 (102906175): caspase 9 [K04399; EC 3.4.22.62]
Mapk8 (102908318): (RefSeq) mitogen-activated protein kinase 8 isoform X1 [K04440; EC 2.7.11.24]
Mapk9 (102909110): (RefSeq) mitogen-activated protein kinase 9 isoform X1 [K04440; EC 2.7.11.24]
Mapk10 (102917009): (RefSeq) mitogen-activated protein kinase 10 isoform X2 [K04440; EC 2.7.11.24]
Mapk12 (102915965): (RefSeq) mitogen-activated protein kinase 12 [K04441; EC 2.7.11.24]
Mapk11 (102916291): (RefSeq) mitogen-activated protein kinase 11 isoform X7 [K04441; EC 2.7.11.24]
Mapk13 (102920948): (RefSeq) mitogen-activated protein kinase 13 [K04441; EC 2.7.11.24]
Mapk14 (102921259): (RefSeq) mitogen-activated protein kinase 14 isoform X2 [K04441; EC 2.7.11.24]
Atf2 (102910820): cyclic AMP-dependent transcription factor ATF-2 [K04450]
Ddit3 (102925134): DNA damage-inducible transcript 3 [K04452]
Il1b (102908066): interleukin 1 beta [K04519]
Sod1 (102916218): superoxide dismutase, Cu-Zn family [K04565; EC 1.15.1.1]
102928525: caspase 12 [K04741; EC 3.4.22.-]
Cacna1b (102927836): voltage-dependent calcium channel N type alpha-1B [K04849]
Cacna1c (102912159): voltage-dependent calcium channel L type alpha-1C [K04850]
Cacna1d (102927026): voltage-dependent calcium channel L type alpha-1D [K04851]
Cacna1f (102915537): voltage-dependent calcium channel L type alpha-1F [K04853]
Cacna1s (102910259): voltage-dependent calcium channel L type alpha-1S [K04857]
Itpr1 (102906226): inositol 1,4,5-triphosphate receptor type 1 [K04958]
Itpr2 (102915286): inositol 1,4,5-triphosphate receptor type 2 [K04959]
Ryr1 (102910147): ryanodine receptor 1 [K04961]
Ryr2 (102921545): ryanodine receptor 2 [K04962]
Ryr3 (102911308): ryanodine receptor 3 [K04963]
Grin1 (102903921): glutamate receptor ionotropic, NMDA 1 [K05208]
Grin2a (102913244): glutamate receptor ionotropic, NMDA 2A [K05209]
Grin2c (102916301): glutamate receptor ionotropic, NMDA 2C [K05211]
Grin2d (102907347): glutamate receptor ionotropic, NMDA 2D [K05212]
Grin3a (102911244): glutamate receptor ionotropic, NMDA 3A [K05213]
Grin3b (102907024): glutamate receptor ionotropic, NMDA 3B [K05214]
Il6 (102913228): interleukin 6 [K05405]
Prnp (102903623): (RefSeq) major prion protein [K05634]
Lamc1 (102913817): laminin, gamma 1 [K05635]
Fyn (102905501): (RefSeq) tyrosine-protein kinase Fyn isoform X1 [K05703; EC 2.7.10.2]
Vdac1 (102904499): voltage-dependent anion channel protein 1 [K05862]
Slc25a4 (102908816): solute carrier family 25 (mitochondrial adenine nucleotide translocator), member 4/5/6/31 [K05863]
Slc25a31 (102921059): solute carrier family 25 (mitochondrial adenine nucleotide translocator), member 4/5/6/31 [K05863]
Slc25a5 (102924593): solute carrier family 25 (mitochondrial adenine nucleotide translocator), member 4/5/6/31 [K05863]
Creb1 (102909153): cyclic AMP-responsive element-binding protein 1 [K05870]
Prkcd (102928428): (RefSeq) protein kinase C delta type isoform X2 [K06068; EC 2.7.11.13]
Ppp3r1 (102909152): serine/threonine-protein phosphatase 2B regulatory subunit [K06268]
Ppp3r2 (102910627): serine/threonine-protein phosphatase 2B regulatory subunit [K06268]
143274365: serine/threonine-protein phosphatase 2B regulatory subunit [K06268]
Cav1 (102921166): caveolin 1 [K06278]
Ncam2 (102911236): (RefSeq) neural cell adhesion molecule 2 isoform X1 [K06491]
Ncam1 (102911759): (RefSeq) neural cell adhesion molecule 1 isoform X1 [K06491]
Adrm1 (102912744): 26S proteasome regulatory subunit N13 [K06691]
102907987: tubulin alpha-3 chain [K07374]
Tubal3 (102912610): tubulin alpha chain-like 3 isoform X1 [K07374]
102914778: tubulin alpha-3 chain [K07374]
Tuba1b (102916060): tubulin alpha-1B chain [K07374]
102916382: tubulin alpha-1C chain [K07374]
Tuba8 (102916563): tubulin alpha-8 chain [K07374]
102919867: tubulin alpha-1A chain-like [K07374]
102927592: tubulin alpha-1A chain [K07374]
Tuba4a (102928867): tubulin alpha-4A chain isoform X2 [K07374]
Tubb1 (102906483): tubulin beta-1 chain [K07375]
Tubb6 (102907583): tubulin beta-6 chain [K07375]
Tubb4b (102909401): tubulin beta-4B chain [K07375]
Tubb3 (102912484): tubulin beta-3 chain [K07375]
Tubb4a (102916412): tubulin beta-4A chain [K07375]
Tubb2a (102918894): tubulin beta-2A chain [K07375]
102919406: tubulin beta-2B chain [K07375]
Tubb (102926495): tubulin beta chain [K07375]
Rac2 (102912249): Ras-related C3 botulinum toxin substrate 2 [K07860]
Cyba (102924471): cytochrome b-245, alpha polypeptide [K08009]
Ncf2 (102915367): neutrophil cytosolic factor 2 [K08010]
Ncf4 (102921893): neutrophil cytosolic factor 4 [K08012]
102918327: cytochrome c, testis-specific [K08738]
143273461: cytochrome c, somatic [K08738]
Eif2ak3 (102904928): (RefSeq) eukaryotic translation initiation factor 2-alpha kinase 3 [K08860; EC 2.7.11.1]
Creb5 (102923834): cyclic AMP-responsive element-binding protein 5 [K09047]
Creb3l2 (102916492): cyclic AMP-responsive element-binding protein 3 [K09048]
Creb3l1 (102917159): cyclic AMP-responsive element-binding protein 3 [K09048]
Creb3 (102918401): cyclic AMP-responsive element-binding protein 3 [K09048]
Creb3l3 (102919478): cyclic AMP-responsive element-binding protein 3 [K09048]
Creb3l4 (102925975): cyclic AMP-responsive element-binding protein 3 [K09048]
Atf6b (102908850): cyclic AMP-dependent transcription factor ATF-6 beta [K09049]
Hspa5 (102915709): endoplasmic reticulum chaperone BiP [K09490; EC 5.6.1.10]
Stip1 (102912034): stress-induced-phosphoprotein 1 [K09553]
Ppif (102927569): peptidyl-prolyl isomerase F (cyclophilin D) [K09565; EC 5.2.1.8]
Kif5c (102905856): kinesin heavy chain [K10396; EC 5.6.1.3]
Kif5b (102916157): kinesin-1 heavy chain [K10396; EC 5.6.1.3]
Kif5a (102927184): kinesin heavy chain [K10396; EC 5.6.1.3]
Klc1 (102907160): kinesin light chain 1 isoform X15 [K10407]
Klc4 (102909121): kinesin light chain 4 isoform X3 [K10407]
Klc3 (102920171): kinesin light chain 3 isoform X1 [K10407]
Klc2 (102925896): kinesin light chain 2 [K10407]
Ndufb11 (102903648): NADH dehydrogenase (ubiquinone) 1 beta subcomplex subunit 11 [K11351]
Ndufa12 (102909520): NADH dehydrogenase (ubiquinone) 1 alpha subcomplex subunit 12 [K11352]
Ndufa13 (102910534): NADH dehydrogenase (ubiquinone) 1 alpha subcomplex subunit 13 [K11353]
Ccl5 (102909561): C-C motif chemokine 5 [K12499]
Cav2 (102920637): caveolin 2 [K12958]
Cav3 (102919146): caveolin 3 [K12959]
Vdac2 (102923946): voltage-dependent anion channel protein 2 [K15040]
Vdac3 (102912780): voltage-dependent anion channel protein 3 [K15041]
Mcu (102919064): calcium uniporter protein, mitochondrial [K20858]
Cybb (102916607): NADPH oxidase 2 [K21421; EC 1.-.-.-]
